Organism: Ectothiorhodospira haloalkaliphila. Proteins placed by automatic annotation (unreviewed entries).

Member: 4-hydroxybenzoate polyprenyltransferase (EC 2.5.1.39). Genes: ubiA (M911_00695, W8KQW5)
  all-trans-octaprenyl diphosphate + 4-hydroxybenzoate = 4-hydroxy-3-(all-trans-octaprenyl)benzoate + diphosphate [RHEA:27782]
Member: 2-methoxy-6-polyprenyl-1,4-benzoquinol methylase (EC 2.1.1.201); demethylmenaquinone methyltransferase (EC 2.1.1.163). Genes: ubiE (M911_03080, W8KMT9), ubiE (M911_00480, W8L1T5)
  a 2-methoxy-6-(all-trans-polyprenyl)benzene-1,4-diol + S-adenosyl-L-methionine = a 5-methoxy-2-methyl-3-(all-trans-polyprenyl)benzene-1,4-diol + S-adenosyl-L-homocysteine + H(+) [RHEA:28286]
  a 2-demethylmenaquinol + S-adenosyl-L-methionine = a menaquinol + S-adenosyl-L-homocysteine + H(+) [RHEA:42640]
Member: 4-hydroxy-3-polyprenylbenzoate decarboxylase (EC 4.1.1.98). Genes: ubiD (M911_00115, W8L1M4)
  a 4-hydroxy-3-(all-trans-polyprenyl)benzoate + H(+) = a 2-(all-trans-polyprenyl)phenol + CO2 [RHEA:41680]
Member: 3-demethylubiquinol 3-O-methyltransferase (EC 2.1.1.64); 2-polyprenyl-6-hydroxyphenol methylase (EC 2.1.1.222). Genes: ubiG (M911_09650, W8KHU5), ubiG (M911_08280, W8LAI6)
  a 3-demethylubiquinol + S-adenosyl-L-methionine = a ubiquinol + S-adenosyl-L-homocysteine + H(+) [RHEA:44380]
  a 3-(all-trans-polyprenyl)benzene-1,2-diol + S-adenosyl-L-methionine = a 2-methoxy-6-(all-trans-polyprenyl)phenol + S-adenosyl-L-homocysteine + H(+) [RHEA:31411]
Member: 3-demethoxyubiquinol 3-hydroxylase (EC 1.14.99.60). Genes: coq7 (M911_01550, W8KG21)
  a 5-methoxy-2-methyl-3-(all-trans-polyprenyl)benzene-1,4-diol + AH2 + O2 = a 3-demethylubiquinol + A + H2O [RHEA:50908]
Other members. Genes: ubiU (M911_13120, W8KJF8), ubiV (M911_13115, W8KL88), M911_13740 (W8KLJ0), ubiB (M911_00490, W8KLS0), ubiT (M911_15355, W8KM93), ubiJ (M911_00485, W8KQT4), M911_13735 (W8KSP1), ubiK (M911_14635, W8KXC3)

Pathway: ubiquinone biosynthesis (cofactor biosynthesis) in Ectothiorhodospira haloalkaliphila.
